# Photosynthesis > photophosphorylation > photosystem II > repair and reassembly cycle > assembly factor (MET1)

Organism: Marchantia polymorpha
Source: MapMan bin assignment (MapMan store resource 538)

Genes assigned to this bin (1):
- mapoly0020s0152

Identifier: 1.1.1.4.7
Parent bin: Photosynthesis > photophosphorylation > photosystem II > repair and reassembly cycle
